Organism: Candidatus Desulforudis audaxviator MP104C. Proteins placed by automatic annotation (unreviewed entries).

Other members. Genes: Daud_0149 (B1I0Z4)

Pathway: Fe-Mo cofactor biosynthesis (cofactor biosynthesis) in Candidatus Desulforudis audaxviator MP104C.
